Target: Psapl1
Organism: Mus musculus (translated from human by orthology)
Evidence: text mining, prediction, high-throughput screens or automatic expansion of pathway diagrams; not curated as such by hand
Identifier: A0A0R4J1A5

Text-mined or predicted regulation:
1. Transcription factors without a cited paper, each regulates transcription of Psapl1: Egr1, Foxa1 [PAZAR, DoRothEA confidence D]; Tfap2c [ARACNe-GTEx, PAZAR, DoRothEA confidence D]